Organism: Quercus lobata
Source: MapMan bin assignment (PLAZA 5.0)

Genes assigned to this bin (18):
- CDPK9 (calmodulin-like domain protein kinase 9)
- CPK13 (calcium-dependent protein kinase 13)
- CPK20 (calcium-dependent protein kinase 20)
- CPK33 (calcium-dependent protein kinase 33)
- CPK6 (Calcium-dependent protein kinase family protein)
- LOC115952682 (calcium-dependent protein kinase 26-like)
- LOC115953281 (calcium-dependent protein kinase 32-like)
- LOC115974546 (calcium-dependent protein kinase 29-like)
- LOC115975367 (calcium-dependent protein kinase 1-like)
- LOC115975384 (calcium-dependent protein kinase 8-like)
- LOC115975396 (calcium-dependent protein kinase 11-like)
- LOC115981340 (calcium-dependent protein kinase 34-like)
- LOC115987034 (calcium-dependent protein kinase 1-like)
- LOC115989695 (calcium-dependent protein kinase 21-like)
- LOC115994577 (calcium-dependent protein kinase 28-like)
- QL02p012818
- QL10p014921
- QL10p048279

MapMan bin: Multi-process regulation > calcium-dependent signalling > calcium sensor and kinase (CPK)
Identifier: 27.7.4
Parent bin: Multi-process regulation > calcium-dependent signalling
